Organism: Cenchrus purpureus
Source: MapMan bin assignment (PLAZA 5.0)

Genes assigned to this bin (41):
GWHGAORA002488, GWHGAORA014914, GWHGAORA014963, GWHGAORA020943, GWHGAORA022008, GWHGAORA022009, GWHGAORA022031, GWHGAORA022032, GWHGAORA022192, GWHGAORA022193, GWHGAORA022194, GWHGAORA023239, GWHGAORA023241, GWHGAORA024537, GWHGAORA024583, GWHGAORA024667, GWHGAORA024668, GWHGAORA024669, GWHGAORA031100, GWHGAORA037486, GWHGAORA040558, GWHGAORA045332, GWHGAORA058009, GWHGAORA058027, GWHGAORA059959,
GWHGAORA060025, GWHGAORA060026, GWHGAORA060027, GWHGAORA061462, GWHGAORA061463, GWHGAORA061464, GWHGAORA062374, GWHGAORA062375, GWHGAORA062376, GWHGAORA062377, GWHGAORA062379, GWHGAORA062493, GWHGAORA063022, GWHGAORA063596, GWHGAORA065209, GWHGAORA065242

MapMan bin: Nutrient uptake > metal homeostasis > iron > chelation-based strategy uptake > ferric cation-chelator transporter (YSL)
Identifier: 25.4.2.2.2
Parent bin: Nutrient uptake > metal homeostasis > iron > chelation-based strategy uptake
